Organism: Methanogenium organophilum DSM 3596, genome GCF_026684035.1 (Euryarchaeota); 14 of 21 orthologous groups of one pathway present.

- SUI1, Translation initiation factor 1 (eIF-1/SUI1) (COG0023): OU421_RS09925 (WP_268185941.1, 101 aa)
- Efp, Translation elongation factor P (EF-P)/translation initiation factor 5A (eIF-5A) (COG0231): OU421_RS11610 (WP_268186265.1, 127 aa)
- InfA, Translation initiation factor IF-1 (COG0361): OU421_RS08255 (WP_268185621.1, 123 aa)
- FusA, Translation elongation factor EF-G, a GTPase (COG0480): OU421_RS07510 (WP_268185454.1, 731 aa)
- InfB, Translation initiation factor IF-2, a GTPase (COG0532): OU421_RS04415 (WP_268187397.1, 601 aa)
- SUI2, Translation initiation factor 2, alpha subunit (eIF-2alpha) (COG1093): OU421_RS10160 (WP_268185984.1, 261 aa)
- GCD2, Translation initiation factor 2B subunit, eIF-2B alpha/beta/delta family (COG1184): OU421_RS09525 (WP_268187897.1, 319 aa)
- eRF1, Peptide chain release factor 1 (eRF1) (COG1503): OU421_RS07550 (WP_268185461.1, 423 aa)
- GCD7, Translation initiation factor 2, beta subunit (eIF-2beta)/eIF-5 N-terminal domain (COG1601): OU421_RS07295 (WP_268185413.1, 203 aa)
- TIF6, Translation initiation factor 6 (eIF-6) (COG1976): OU421_RS09815 (WP_268185922.1, 220 aa)
- EFB1, Translation elongation factor EF-1beta (COG2092): OU421_RS06850 (WP_268185329.1, 85 aa)
- SelB, Selenocysteine-specific translation elongation factor SelB (COG3276): OU421_RS12755 (WP_268186487.1, 320 aa)
- TEF1, Translation elongation factor EF-1alpha (GTPase) (COG5256): OU421_RS09095 (WP_268185784.1, 425 aa)
- GCD11, Translation initiation factor 2, gamma subunit (eIF-2gamma, GTPase) (COG5257): OU421_RS07695 (WP_268185489.1, 409 aa)
Not found in this genome: TufA (COG0050), Pth (COG0193), PrfA (COG0216), Tsf (COG0264), InfC (COG0290), PrfB (COG1186), PrfC (COG4108)

Pathway or system: Translation factors.
